(R)-pantothenate biosynthesis in Paenactinomyces guangxiensis

Class: Cofactor biosynthesis. Proteins placed by automatic annotation (unreviewed entries).

Sub-pathway: (R)-pantoate from 3-methyl-2-oxobutanoate
Step 1 of 2: 3-methyl-2-oxobutanoate hydroxymethyltransferase (EC 2.1.2.11). Genes: panB (H1191_09240, A0A7W1WR25)
  (6R)-5,10-methylene-5,6,7,8-tetrahydrofolate + 3-methyl-2-oxobutanoate + H2O = 2-dehydropantoate + (6S)-5,6,7,8-tetrahydrofolate [RHEA:11824]
Step 2 of 2: 2-dehydropantoate 2-reductase (EC 1.1.1.169). Genes: H1191_08075 (A0A7W1WQM0), H1191_06880 (A0A7W2A8C9)
  (R)-pantoate + NADP(+) = 2-dehydropantoate + NADPH + H(+) [RHEA:16233]

Sub-pathway: beta-alanine from L-aspartate
Step 1 of 1: aspartate 1-decarboxylase (EC 4.1.1.11). Genes: panD (H1191_09250, A0A7W2A8S9)
  L-aspartate + H(+) = beta-alanine + CO2 [RHEA:19497]

Sub-pathway: (R)-pantothenate from (R)-pantoate and beta-alanine
Step 1 of 1: pantoate--beta-alanine ligase (AMP-forming) (EC 6.3.2.1). Genes: panC (H1191_09245, A0A7W2A7F3)
  (R)-pantoate + beta-alanine + ATP = (R)-pantothenate + AMP + diphosphate + H(+) [RHEA:10912]
